1-deoxy-D-xylulose 5-phosphate biosynthesis in Streptomyces tubercidicus

Class: Metabolic intermediate biosynthesis. Proteins placed by automatic annotation (unreviewed entries).

Sub-pathway: 1-deoxy-D-xylulose 5-phosphate from D-glyceraldehyde 3-phosphate and pyruvate
Step 1 of 1: 1-deoxy-D-xylulose-5-phosphate synthase (EC 2.2.1.7). Genes: dxs1 (Stube_07370, A0A640UL45), dxs2 (Stube_12790, A0A640UR75)
  D-glyceraldehyde 3-phosphate + pyruvate + H(+) = 1-deoxy-D-xylulose 5-phosphate + CO2 [RHEA:12605]
